Mycolic acid biosynthesis in Nocardiopsis composta

Class: Lipid metabolism. Proteins placed by automatic annotation (unreviewed entries).

Member: enoyl-[acyl-carrier-protein] reductase (NADH) (EC 1.3.1.9). Genes: HDA36_000965 (A0A7W8QJX9), HDA36_001702 (A0A7W8VD46)
  a 2,3-saturated acyl-[ACP] + NAD(+) = a (2E)-enoyl-[ACP] + NADH + H(+) [RHEA:10240]
